Organism: Bifidobacterium xylocopae. Proteins placed by automatic annotation (unreviewed entries).

Sub-pathway: L-leucine from 3-methyl-2-oxobutanoate
Step 4 of 4: branched-chain-amino-acid transaminase (EC 2.6.1.42). Genes: CRD59_04735 (A0A366KDR6)
  L-isoleucine + 2-oxoglutarate = (S)-3-methyl-2-oxopentanoate + L-glutamate [RHEA:24801]
  L-leucine + 2-oxoglutarate = 4-methyl-2-oxopentanoate + L-glutamate [RHEA:18321]
  L-valine + 2-oxoglutarate = 3-methyl-2-oxobutanoate + L-glutamate [RHEA:24813]

Pathway: L-leucine biosynthesis (amino-acid biosynthesis) in Bifidobacterium xylocopae.
